Pyrimidine metabolism in Gulosibacter molinativorax DSM 13485
Subsystem of EMBL GEMs Gulosibacter molinativorax DSM 13485, a genome-scale metabolic model of Gulosibacter molinativorax DSM 13485. It holds 6 reactions and 4 genes.
The model file names no subsystems; reactions are grouped by the subsystem or pathway that their identifiers have in BiGG, VMH, KEGG or MetaCyc, so a group may be only a fragment of its pathway.

1. DCMP deaminase (DCMPDA), EC 3.5.4.12
   DCMP + H+ + H2O <-> DUMP + Ammonium  (cytosol)
   Genes: WP_026936911.1

2. Thymidylate synthase (FAD dependent) (TMDS3), EC 2.1.1.148
   DUMP + H+ + 5,10-Methylenetetrahydrofolate + NADPH -> DTMP + NADP+ + 5,6,7,8-Tetrahydrofolate  (cytosol)
   Genes: WP_026935635.1

3. DCTP deaminase (DCTPD2), EC 3.5.4.13
   CTP + H+ + H2O -> Ammonium + UTP  (cytosol)
   Genes: WP_026936521.1

4. Pyrimidine-nucleoside phosphorylase (cytosine) (PYNP1), EC 2.4.2.2
   Cytosine + Alpha-D-Ribose 1-phosphate -> Cytidine + Phosphate  (cytosol)

5. ITP:cytidine 5'-phosphotransferase (ITCY), EC 2.7.1.48
   Cytidine + ITP -> CMP + H+ + IDP  (cytosol)
   Genes: WP_026937680.1

6. Uridine kinase (ITP:Uridine) (URIK3), EC 2.7.1.48
   ITP + Uridine -> H+ + IDP + UMP  (cytosol)
   Genes: WP_026937680.1

Genes: WP_026936911.1, WP_026936521.1, WP_026937680.1, WP_026935635.1